# Ribosome biogenesis in eukaryotes - Billgrantia diversa
KEGG pathway hamc03008
Organism: Billgrantia diversa (Prokaryotes > Bacteria > other Gammaproteobacteria > Billgrantia)
Derived from the reference map by orthology, which does not show that the pathway is active here.
Class: Genetic Information Processing > Translation

## Genes
  rnc (HNO52_08080): (GenBank) ribonuclease III [K03685; EC 3.1.26.3]
  orn (HNO52_14705): (GenBank) oligoribonuclease [K13288; EC 3.1.-.-]
  HNO52_03470: serine protein kinase RIO [K07178; EC 2.7.11.1]
